Pathway: Riboflavin metabolism - Citricoccus muralis
KEGG pathway cmua00740
Organism: Citricoccus muralis (Prokaryotes > Bacteria > Actinomycetota > Citricoccus)
The steps and any description are KEGG's general ones. This genome's genes are matched to them by orthology.
Class: Metabolism > Metabolism of cofactors and vitamins

Riboflavin biosynthesis, plants and bacteria, GTP => riboflavin/FMN/FAD (module M00125, partly present)
1. GTP => 2,5-Diamino-6-(5-phospho-D-ribosylamino)pyrimidin-4(3H)-one. GTP + 4 H2O <=> Formate + 2,5-Diamino-6-(5-phospho-D-ribosylamino)pyrimidin-4(3H)-one + 2 Orthophosphate (R00425, EC 3.5.4.25). Catalysed by 3,4-dihydroxy 2-butanone 4-phosphate synthase / GTP cyclohydrolase II: ribB (P8192_08665).
2. 2,5-Diamino-6-(5-phospho-D-ribosylamino)pyrimidin-4(3H)-one => 5-Amino-6-(5'-phosphoribosylamino)uracil. 2,5-Diamino-6-(5-phospho-D-ribosylamino)pyrimidin-4(3H)-one + H2O <=> 5-Amino-6-(5'-phosphoribosylamino)uracil + Ammonia (R03459, EC 3.5.4.26). Catalysed by diaminohydroxyphosphoribosylaminopyrimidine deaminase / 5-amino-6-(5-phosphoribosylamino)uracil reductase: ribD (P8192_08655).
3. 5-Amino-6-(5'-phosphoribosylamino)uracil => 5-Amino-6-(5'-phospho-D-ribitylamino)uracil. 5-Amino-6-(5'-phospho-D-ribitylamino)uracil + NADP+ <=> 5-Amino-6-(5'-phosphoribosylamino)uracil + NADPH + H+ (R03458, EC 1.1.1.193). Catalysed by diaminohydroxyphosphoribosylaminopyrimidine deaminase / 5-amino-6-(5-phosphoribosylamino)uracil reductase: ribD.
4. 5-Amino-6-(5'-phospho-D-ribitylamino)uracil => 5-Amino-6-(1-D-ribitylamino)uracil. Reaction R07280. No gene is listed for this step.
5. New starting compound: D-Ribulose 5-phosphate => L-3,4-Dihydroxybutan-2-one 4-phosphate. D-Ribulose 5-phosphate <=> L-3,4-Dihydroxybutan-2-one 4-phosphate + Formate (R07281, EC 4.1.99.12). Catalysed by 3,4-dihydroxy 2-butanone 4-phosphate synthase / GTP cyclohydrolase II: ribB.
6. 5-Amino-6-(1-D-ribitylamino)uracil + L-3,4-Dihydroxybutan-2-one 4-phosphate => 6,7-Dimethyl-8-(D-ribityl)lumazine. 5-Amino-6-(1-D-ribitylamino)uracil + L-3,4-Dihydroxybutan-2-one 4-phosphate <=> 6,7-Dimethyl-8-(D-ribityl)lumazine + 2 H2O + Orthophosphate (R04457, EC 2.5.1.78). Catalysed by 6,7-dimethyl-8-ribityllumazine synthase: ribH (P8192_08670).
7. 6,7-Dimethyl-8-(D-ribityl)lumazine => Riboflavin. 2 6,7-Dimethyl-8-(D-ribityl)lumazine <=> Riboflavin + 5-Amino-6-(1-D-ribitylamino)uracil (R00066, EC 2.5.1.9). Catalysed by riboflavin synthase: P8192_08660.
8. Riboflavin => FMN. ATP + Riboflavin <=> ADP + FMN (R00549, EC 2.7.1.26). Catalysed by riboflavin kinase / FMN adenylyltransferase: P8192_05730.
9. FMN => FAD. ATP + FMN <=> Diphosphate + FAD (R00161, EC 2.7.7.2). Catalysed by riboflavin kinase / FMN adenylyltransferase: P8192_05730.

Further reactions
FMN => Reduced FMN. Reduced FMN + NADP+ <=> FMN + NADPH + H+ (R05706, EC 1.5.1.38). Catalysed by FMN reductase: P8192_05895.
Prenol => Dimethylallyl phosphate. Prenol + ATP <=> Dimethylallyl phosphate + ADP (R12897, EC 2.7.1.-). Catalysed by hydroxyethylthiazole kinase: thiM (P8192_14340).
